Starch and sucrose metabolism - Acidothermus cellulolyticus
KEGG pathway ace00500
Organism: Acidothermus cellulolyticus (Prokaryotes > Bacteria > Actinomycetota > Acidothermus)
Genes are placed on KEGG's reference pathway by orthology. The organism may not use every step.
Class: Metabolism > Carbohydrate metabolism

## Trehalose biosynthesis, D-glucose-1P => trehalose (module M00565, partly present)
Step 1: D-Glucose 1-phosphate => ADP-glucose. ATP + D-Glucose 1-phosphate <=> Diphosphate + ADP-glucose (R00948, EC 2.7.7.27). Catalysed by glucose-1-phosphate adenylyltransferase: Acel_1821.
Step 2: ADP-glucose => Amylose. Reaction R02421. No gene is listed for this step.
Step 3: Amylose <=> Starch (R02110, EC 2.4.1.18). Catalysed by 1,4-alpha-glucan branching enzyme: Acel_0676.
Step 4: Starch => Maltodextrin. Starch + n H2O <=> (n+1) Maltodextrin (R11261, EC 3.2.1.68). Catalysed by isoamylase: Acel_0681, Acel_1372.
Step 5: Maltodextrin <=> 1-alpha-D-[(1->4)-alpha-D-Glucosyl](n-1)-alpha-D-glucopyranoside (R01824, EC 5.4.99.15). Catalysed by (1->4)-alpha-D-glucan 1-alpha-D-glucosylmutase: Acel_1373.
Step 6: 1-alpha-D-[(1->4)-alpha-D-Glucosyl](n-1)-alpha-D-glucopyranoside => alpha,alpha-Trehalose. 1-alpha-D-[(1->4)-alpha-D-Glucosyl](n-1)-alpha-D-glucopyranoside + H2O <=> alpha,alpha-Trehalose + Maltodextrin (R11256, EC 3.2.1.141). Catalysed by maltooligosyltrehalose trehalohydrolase: Acel_1374.

## Further reactions
D-Glucose 1-phosphate => UDP-glucose. UTP + D-Glucose 1-phosphate <=> Diphosphate + UDP-glucose (R00289, EC 2.7.7.9). Catalysed by UTP--glucose-1-phosphate uridylyltransferase: Acel_0166.
Starch => D-Glucose 1-phosphate. Starch + Orthophosphate <=> Amylose + D-Glucose 1-phosphate (R02111, EC 2.4.1.1). Catalysed by glycogen phosphorylase: Acel_0680; 4-alpha-glucanotransferase: Acel_1601.
D-Glucose => D-Glucose 6-phosphate. ATP + D-Glucose <=> ADP + D-Glucose 6-phosphate (R00299, EC 2.7.1.2). Catalysed by glucokinase: Acel_0573, Acel_0979, Acel_1377.
D-Glucose 6-phosphate <=> D-Fructose 6-phosphate (R00771, EC 5.3.1.9). Catalysed by glucose-6-phosphate isomerase: Acel_1125.
UDP-glucose + D-Glucose 6-phosphate => alpha,alpha'-Trehalose 6-phosphate. UDP-glucose + alpha-D-Glucose 6-phosphate <=> UDP + alpha,alpha'-Trehalose 6-phosphate (R02737, EC 2.4.1.15). Catalysed by trehalose 6-phosphate synthase: Acel_1953.
alpha,alpha'-Trehalose 6-phosphate => alpha,alpha-Trehalose. alpha,alpha'-Trehalose 6-phosphate + H2O <=> alpha,alpha-Trehalose + Orthophosphate (R02778, EC 3.1.3.12). Catalysed by trehalose 6-phosphate phosphatase: Acel_0099.
D-Glucose 1-phosphate + ADP-glucose => alpha-Maltose 1-phosphate. ADP-glucose + D-Glucose 1-phosphate <=> ADP + alpha-Maltose 1-phosphate (R11530, EC 2.4.1.342). Catalysed by alpha-maltose-1-phosphate synthase: Acel_1822, Acel_1916.
alpha-Maltose 1-phosphate => Amylose. alpha-Maltose 1-phosphate + Amylose(n) <=> Orthophosphate + Amylose(n+2) (R09994, EC 2.4.99.16). Catalysed by starch synthase (maltosyl-transferring): Acel_0679.
Cellulose => Cellobiose. Cellulose + H2O <=> Cellulose + Cellobiose (R02886, EC 3.2.1.91). Catalysed by cellulose 1,4-beta-cellobiosidase: Acel_0615.
Cellobiose => D-Glucose. Cellobiose + H2O <=> 2 D-Glucose (R00306, EC 3.2.1.21). Catalysed by beta-glucosidase: Acel_1659; beta-glucosidase: Acel_0133.
Cellulose => Cellodextrin. Cellulose + H2O <=> Cellulose + Cellodextrin (R11307, EC 3.2.1.4). Catalysed by endoglucanase: Acel_0135, Acel_0614, Acel_0970, Acel_1701.
Cellodextrin => Cellobiose + D-Glucose. Cellodextrin + (n-2) H2O <=> (n-2) D-Glucose + Cellobiose (R02887, EC 3.2.1.21). Catalysed by beta-glucosidase: Acel_1659; beta-glucosidase: Acel_0133.
Cellodextrin <=> Cellobiose (R11308, EC 3.2.1.4, 3.2.1.91). Catalysed by endoglucanase: Acel_0135, Acel_0614, Acel_0970, Acel_1701; cellulose 1,4-beta-cellobiosidase: Acel_0615.
Starch <=> Dextrin + Maltose (R02112, EC 3.2.1.1). Catalysed by maltose alpha-D-glucosyltransferase / alpha-amylase: Acel_0678.
Maltose <=> alpha,alpha-Trehalose (R01557, EC 5.4.99.16). Catalysed by maltose alpha-D-glucosyltransferase / alpha-amylase: Acel_0678.
Maltose => D-Glucose + Amylose. Amylose + n D-Glucose <=> n Maltose (R05196, EC 2.4.1.25). Catalysed by 4-alpha-glucanotransferase: Acel_1601.
Maltose => alpha-Maltose 1-phosphate. ATP + Maltose <=> ADP + alpha-Maltose 1-phosphate (R09945, EC 2.7.1.175). Catalysed by maltokinase: Acel_0677.
Maltodextrin => Maltose. Maltodextrin + H2O <=> Maltose (R11262, EC 3.2.1.1). Catalysed by maltose alpha-D-glucosyltransferase / alpha-amylase: Acel_0678.
Sucrose => D-Glucose + D-Fructose. Sucrose + H2O <=> D-Fructose + D-Glucose (R00801, EC 3.2.1.26). Catalysed by beta-fructofuranosidase: Acel_1363.
D-Fructose => D-Fructose 6-phosphate. ATP + D-Fructose <=> ADP + D-Fructose 6-phosphate (R00760, EC 2.7.1.4). Catalysed by fructokinase: Acel_2120.
Sucrose 6-phosphate => D-Fructose + D-Glucose 6-phosphate. Sucrose 6-phosphate + H2O <=> D-Fructose + D-Glucose 6-phosphate (R03921, EC 3.2.1.26). Catalysed by beta-fructofuranosidase: Acel_1363.
beta-D-Glucoside => D-Glucose. beta-D-Glucoside + H2O <=> D-Glucose + ROH (R03527, EC 3.2.1.21). Catalysed by beta-glucosidase: Acel_1659; beta-glucosidase: Acel_0133.
